Protein translocation > endoplasmic reticulum > co-translational insertion system > SRP (signal recognition particle) complex > component SRP54
Lupinus albus, MapMan bin assignment (PLAZA 5.0)

Identifier: 23.3.1.1.5
Parent bin: Protein translocation > endoplasmic reticulum > co-translational insertion system > SRP (signal recognition particle) complex

Genes assigned to this bin (2):
- Lalb_Chr04g0262351
- Lalb_Chr25g0279251
